# TNF signaling pathway - Acinonyx jubatus (cheetah)
KEGG pathway aju04668
Organism: Acinonyx jubatus (cheetah) (Eukaryotes > Animals > Mammals > Carnivora)
The steps and any description are KEGG's general ones. This genome's genes are matched to them by orthology.
Class: Environmental Information Processing > Signal transduction

[Interactions and regulation (reference wiring, genes placed by orthology)]
* TNF activates TNFRSF1A.
* TNFRSF1A activates TRADD.
* TNFRSF1A dissociates from BAG4.
* TRAF2/TRAF5 activates MAP3K7, MAP3K14 and BIRC2/106976507 [BIRC2_3].
* BIRC2/106976507 [BIRC2_3] ubiquitinates RIPK1.
* RIPK1 activates IKBKG.
* MAP3K7 phosphorylates MAP2K4/MAP2K7, MAP2K3/MAP2K6 and IKBKB.
* MAP2K3/MAP2K6 phosphorylates MAPK14 group (MAPK14, MAPK13, MAPK12, MAPK11).
* MAPK14 group activates CEBPB.
* MAPK14 group acts indirectly on RPS6KA5/RPS6KA4.
* RPS6KA5/RPS6KA4 activates CREB1 group (CREB1, CREB3L2, CREB3L3, CREB3L1, CREB3, CREB3L4, ATF2, ATF4, CREB5, ATF6B).
* MAP2K4/MAP2K7 phosphorylates MAPK9/MAPK10/MAPK8.
* MAPK9/MAPK10/MAPK8 acts indirectly on JUN/FOS.
* MAPK9/MAPK10/MAPK8 activates ITCH/106968583 [ITCH] by phosphorylation.
* ITCH/106968583 [ITCH] inhibits CFLAR.
* CFLAR inhibits CASP8/CASP10.
* CASP8/CASP10 activates CASP7 and CASP3.
* IKBKB phosphorylates NFKBIA.
* NFKBIA dissociates from RELA/NFKB1.
* RELA/NFKB1 induces expression of CFLAR.
* MAP3K14 phosphorylates CHUK.
* MAP3K5 activates MAP2K4/MAP2K7.
* MAP3K8 activates MAP2K4/MAP2K7.
* MAP3K8 phosphorylates MAP2K1.
* MAP2K1 phosphorylates MAPK3/MAPK1.
* MAPK3/MAPK1 acts indirectly on RPS6KA5/RPS6KA4.
* RIPK1 binds RIPK3.
* RIPK1 activates FADD by phosphorylation.
* FADD activates CASP8/CASP10.
* PGAM5/106989611 [PGAM5] activates DNM1L by dephosphorylation.
* TNF/LTA activates TNFRSF1B.
* TNFRSF1B activates TRAF2 and DAB2IP.
* TNFRSF1B indirectly activates IRF1.
* TRAF2 activates PIK3CA group (PIK3CA, PIK3CB, PIK3CD, PIK3R2, PIK3R3, PIK3R1), MAP3K14 and BIRC2/106976507 [BIRC2_3].
* MAP3K14 phosphorylates IKBKG/IKBKB/CHUK.
* IKBKG/IKBKB/CHUK phosphorylates NFKBIA.
* PIK3CA group acts indirectly on AKT3/AKT2/AKT1 (phosphorylation).
* BIRC2/106976507 [BIRC2_3] activates RIPK1.
* RIPK1 activates MAP2K3.
* MAP2K3 phosphorylates MAPK14 group.
* DAB2IP acts indirectly on MAPK9/MAPK10/MAPK8.
* MAPK9/MAPK10/MAPK8 phosphorylates JUN.
* IRF1 induces expression of IFNB1.

[Genes]
* PIK3CA (106973880): phosphatidylinositol 4,5-bisphosphate 3-kinase catalytic subunit alpha isoform [K00922; EC 2.7.1.153]
* PIK3CB (106984265): phosphatidylinositol 4,5-bisphosphate 3-kinase catalytic subunit beta isoform isoform X1 [K00922; EC 2.7.1.153]
* PIK3CD (106984896): phosphatidylinositol 4,5-bisphosphate 3-kinase catalytic subunit delta isoform isoform X1 [K00922; EC 2.7.1.153]
* 106976485: stromelysin-1 [K01394; EC 3.4.24.17]
* MMP9 (106969010): matrix metalloproteinase-9 isoform X1 [K01403; EC 3.4.24.35]
* CASP3 (106979326): caspase-3 isoform X3 [K02187; EC 3.4.22.56]
* FADD (106982870): FAS-associated death domain protein [K02373]
* NFKB1 (106984704): nuclear factor NF-kappa-B p105 subunit [K02580]
* PIK3R2 (106969150): phosphatidylinositol 3-kinase regulatory subunit beta [K02649]
* PIK3R3 (106973297): LOW QUALITY PROTEIN: phosphatidylinositol 3-kinase regulatory subunit gamma [K02649]
* PIK3R1 (106976917): phosphatidylinositol 3-kinase regulatory subunit alpha isoform X2 [K02649]
* RIPK1 (106976163): receptor-interacting serine/threonine-protein kinase 1 [K02861; EC 2.7.11.1]
* TNF (106983958): tumor necrosis factor superfamily, member 2 [K03156]
* TNFRSF1A (106965450): tumor necrosis factor receptor superfamily member 1A [K03158]
* TRADD (106971422): tumor necrosis factor receptor type 1-associated DEATH domain protein [K03171]
* TRAF1 (106986638): TNF receptor-associated factor 1 isoform X1 [K03172]
* TRAF2 (106989490): TNF receptor-associated factor 2 isoform X1 [K03173; EC 2.3.2.27]
* TRAF3 (106975974): TNF receptor-associated factor 3 [K03174]
* MAP2K1 (106980282): dual specificity mitogen-activated protein kinase kinase 1 isoform X2 [K04368; EC 2.7.12.2]
* MAPK3 (106969232): mitogen-activated protein kinase 3 isoform X2 [K04371; EC 2.7.11.24]
* MAPK1 (106990008): mitogen-activated protein kinase 1 [K04371; EC 2.7.11.24]
* ATF4 (106979942): cyclic AMP-dependent transcription factor ATF-4 [K04374]
* FOS (106974355): protein c-Fos [K04379]
* FAS (106980953): tumor necrosis factor receptor superfamily member 6 [K04390]
* CASP7 (106974123): caspase-7 [K04397; EC 3.4.22.60]
* CASP8 (106987995): caspase-8 [K04398; EC 3.4.22.61]
* CASP10 (106987987): caspase-10 isoform X1 [K04400; EC 3.4.22.63]
* TAB1 (106981055): TAK1-binding protein 1 [K04403]
* TAB2 (106987183): TAK1-binding protein 2 [K04404]
* MAP3K8 (106977317): mitogen-activated protein kinase kinase kinase 8 [K04415; EC 2.7.11.25]
* MAP3K5 (106983673): mitogen-activated protein kinase kinase kinase 5 isoform X1 [K04426; EC 2.7.11.25]
* MAP3K7 (106983077): mitogen-activated protein kinase kinase kinase 7 isoform X1 [K04427; EC 2.7.11.25]
* MAP2K4 (106986552): dual specificity mitogen-activated protein kinase kinase 4 isoform X1 [K04430; EC 2.7.12.2]
* MAP2K7 (106970785): dual specificity mitogen-activated protein kinase kinase 7 isoform X1 [K04431; EC 2.7.12.2]
* MAP2K3 (106981449): dual specificity mitogen-activated protein kinase kinase 3 [K04432; EC 2.7.12.2]
* MAP2K6 (106988444): dual specificity mitogen-activated protein kinase kinase 6 isoform X1 [K04433; EC 2.7.12.2]
* MAPK9 (106969894): mitogen-activated protein kinase 9 isoform X1 [K04440; EC 2.7.11.24]
* MAPK10 (106970668): mitogen-activated protein kinase 10 isoform X3 [K04440; EC 2.7.11.24]
* MAPK8 (106989581): mitogen-activated protein kinase 8 isoform X1 [K04440; EC 2.7.11.24]
* MAPK14 (106972759): mitogen-activated protein kinase 14 isoform X1 [K04441; EC 2.7.11.24]
* MAPK13 (106972806): mitogen-activated protein kinase 13 isoform X1 [K04441; EC 2.7.11.24]
* MAPK12 (106987636): mitogen-activated protein kinase 12 isoform X1 [K04441; EC 2.7.11.24]
* MAPK11 (106987637): mitogen-activated protein kinase 11 isoform X1 [K04441; EC 2.7.11.24]
* RPS6KA5 (106987903): ribosomal protein S6 kinase alpha-5 isoform X1 [K04445; EC 2.7.11.1]
* JUN (106974986): transcription factor AP-1 [K04448]
* ATF2 (106988085): cyclic AMP-dependent transcription factor ATF-2 isoform X1 [K04450]
* AKT3 (106975558): RAC-gamma serine/threonine-protein kinase isoform X2 [K04456; EC 2.7.11.1]
* AKT2 (106979622): RAC-beta serine/threonine-protein kinase isoform X1 [K04456; EC 2.7.11.1]
* AKT1 (106985046): RAC-alpha serine/threonine-protein kinase [K04456; EC 2.7.11.1]
* MAP3K14 (106988147): mitogen-activated protein kinase kinase kinase 14 [K04466; EC 2.7.11.25]
* CHUK (106966935): inhibitor of nuclear factor kappa-B kinase subunit alpha isoform X1 [K04467; EC 2.7.11.10]
* IL1B (106976013): interleukin 1 beta [K04519]
* SOCS3 (113597026): suppressor of cytokine signaling 3 [K04696]
* CFLAR (106987988): CASP8 and FADD-like apoptosis regulator isoform X1 [K04724]
* XIAP (106972832): E3 ubiquitin-protein ligase XIAP [K04725; EC 2.3.2.27]
* NFKBIA (106965509): NF-kappa-B inhibitor alpha [K04734]
* RELA (106971136): transcription factor p65 [K04735]
* TNFRSF1B (106988169): tumor necrosis factor receptor superfamily member 1B [K05141]
* IL18R1 (106968750): interleukin 18 receptor 1 [K05173]
* IL6 (106982277): interleukin 6 [K05405]
* IFNB1 (106971145): interferon beta [K05415]
* LIF (106983316): leukemia inhibitory factor [K05419]
* CSF2 (106970701): granulocyte-macrophage colony-stimulating factor [K05427]
* IL15 (106976203): interleukin-15 [K05433]
* VEGFD (106974232): vascular endothelial growth factor C/D [K05449]
* VEGFC (106976756): vascular endothelial growth factor C/D [K05449]
* CSF1 (106977865): macrophage colony-stimulating factor 1 [K05453]
* LTA (106983956): lymphotoxin alpha (TNF superfamily, member 1) [K05468]
* 113599163: growth-regulated alpha protein-like [K05505]
* 113599166: growth-regulated alpha protein-like isoform X2 [K05505]
* 106981794: C-X-C motif chemokine 5/6 [K05506]
* CX3CL1 (106977038): C-X3-C motif chemokine 1 [K05508]
* 106968583: LOW QUALITY PROTEIN: E3 ubiquitin-protein ligase Itchy homolog [K05632; EC 2.3.2.26]
* ITCH (106989132): E3 ubiquitin-protein ligase Itchy homolog isoform X1 [K05632; EC 2.3.2.26]
* CREB1 (106967098): cyclic AMP-responsive element-binding protein 1 isoform X3 [K05870]
* JAG1 (106983335): protein jagged-1 [K06052]
* ADAM17 (106982950): disintegrin and metalloproteinase domain-containing protein 17 isoform X1 [K06059; EC 3.4.24.86]
* ICAM1 (106980319): intercellular adhesion molecule 1 isoform X1 [K06490]
* SELE (106966232): E-selectin [K06494]
* VCAM1 (106976416): vascular cell adhesion protein 1 isoform X1 [K06527]
* IKBKB (106990012): inhibitor of nuclear factor kappa-B kinase subunit beta isoform X1 [K07209; EC 2.7.11.10]
* IKBKG (106988817): inhibitor of nuclear factor kappa-B kinase subunit gamma [K07210]
* MMP14 (106988210): matrix metalloproteinase-14 [K07763; EC 3.4.24.80]
* CYLD (106977674): ubiquitin carboxyl-terminal hydrolase CYLD isoform X1 [K08601; EC 3.4.19.12]
* RIPK3 (106987875): receptor-interacting serine/threonine-protein kinase 3 isoform X1 [K08847; EC 2.7.11.1]
* JUNB (113596612): transcription factor JunB [K09028]
* CREB5 (106987665): cyclic AMP-responsive element-binding protein 5 isoform X6 [K09047]
* CREB3L2 (106970423): cyclic AMP-responsive element-binding protein 3-like protein 2 isoform X1 [K09048]
* CREB3L3 (106975473): cyclic AMP-responsive element-binding protein 3-like protein 3 isoform X1 [K09048]
* CREB3L1 (106978069): cyclic AMP-responsive element-binding protein 3-like protein 1 [K09048]
* CREB3 (106981255): cyclic AMP-responsive element-binding protein 3 [K09048]
* CREB3L4 (106987262): cyclic AMP-responsive element-binding protein 3-like protein 4 isoform X1 [K09048]
* ATF6B (106983500): cyclic AMP-dependent transcription factor ATF-6 beta isoform X4 [K09049]
* BCL3 (113593411): B-cell CLL/lymphoma 3 protein [K09258]
* IRF1 (106970712): interferon regulatory factor 1 [K09444]
* BAG4 (106978381): BAG family molecular chaperone regulator 4 isoform X1 [K09558]
* TRAF5 (106966776): TNF receptor-associated factor 5 isoform X1 [K09849]
* CEBPB (113595777): CCAAT/enhancer binding protein (C/EBP), beta [K10048]
* NOD2 (106977676): nucleotide-binding oligomerization domain-containing protein 2 [K10165]
* TNFAIP3 (106982026): tumor necrosis factor alpha-induced protein 3 isoform X2 [K11859; EC 3.4.19.12]
* PTGS2 (106967086): prostaglandin G/H synthase 2 [K11987; EC 1.14.99.1]
* CCL5 (106980412): C-C motif chemokine 5 [K12499]
* CXCL10 (106982115): C-X-C motif chemokine 10 [K12671]
* TAB3 (106983512): TAK1-binding protein 3 [K12793]
* 106987562: C-C motif chemokine 2 [K14624]
* CCL20 (106972301): C-C motif chemokine 20 [K14625]
* PGAM5 (106985894): serine/threonine-protein phosphatase PGAM5, mitochondrial isoform X1 [K15637; EC 3.1.3.16]
* 106989611: serine/threonine-protein phosphatase PGAM5, mitochondrial-like [K15637; EC 3.1.3.16]
* 106976507: baculoviral IAP repeat-containing protein 3-like [K16060]
* BIRC2 (106976508): baculoviral IAP repeat-containing protein 2 [K16060]
* EDN1 (106974187): endothelin-1 [K16366]
* RPS6KA4 (106981704): ribosomal protein S6 kinase alpha-4 isoform X1 [K16510; EC 2.7.11.1]
* DNM1L (106977409): dynamin-1-like protein isoform X1 [K17065; EC 3.6.5.5]
* DAB2IP (106986610): disabled homolog 2-interacting protein isoform X4 [K19901]
* FRMD8 (106971144): FERM domain-containing protein 8 [K23972]
